A KEGG organism pathway
Organism: Girardinichthys multiradiatus (darkedged splitfin) (Eukaryotes > Animals > Fishes > other Teleostei)
Projected from a reference pathway through KEGG orthologs, so not all of it need apply to this organism.

Genes:
  124861019: 18S ribosomal RNA [K01979]
  124861565: 5S ribosomal RNA [K01981]
  124875787: 5S ribosomal RNA [K01981]
  124861020: 28S ribosomal RNA [K01982]
  124861017: 5.8S ribosomal RNA [K01986]
  mrpl1 (124877683): 39S ribosomal protein L1, mitochondrial [K02863]
  mrpl10 (124875157): 39S ribosomal protein L10, mitochondrial [K02864]
  rpl10a (124869471): 60S ribosomal protein L10a isoform X1 [K02865]
  rpl10 (124876359): 60S ribosomal protein L10 [K02866]
  mrpl11 (124860366): 39S ribosomal protein L11, mitochondrial isoform X1 [K02867]
  rpl11 (124878830): 60S ribosomal protein L11 [K02868]
  rpl12 (124867384): 60S ribosomal protein L12 isoform X1 [K02870]
  mrpl13 (124865668): 39S ribosomal protein L13, mitochondrial isoform X1 [K02871]
  rpl13a (124884921): 60S ribosomal protein L13a [K02872]
  rpl13 (124867111): 60S ribosomal protein L13 [K02873]
  mrpl14 (124859316): 39S ribosomal protein L14, mitochondrial [K02874]
  rpl14 (124878792): 60S ribosomal protein L14 [K02875]
  mrpl15 (124857718): 39S ribosomal protein L15, mitochondrial [K02876]
  rpl15 (124878976): 60S ribosomal protein L15 [K02877]
  mrpl16 (124866770): 39S ribosomal protein L16, mitochondrial [K02878]
  mrpl17 (124865673): 39S ribosomal protein L17, mitochondrial [K02879]
  rpl17 (124872924): 60S ribosomal protein L17 [K02880]
  mrpl18 (124860576): 39S ribosomal protein L18, mitochondrial [K02881]
  rpl18a (124883070): 60S ribosomal protein L18a isoform X1 [K02882]
  rpl18 (124865513): 60S ribosomal protein L18 [K02883]
  mrpl19 (124881701): 39S ribosomal protein L19, mitochondrial [K02884]
  124862422: 60S ribosomal protein L19 [K02885]
  124864518: 60S ribosomal protein L19 [K02885]
  124875309: 60S ribosomal protein L19 [K02885]
  mrpl2 (124858961): 39S ribosomal protein L2, mitochondrial [K02886]
  mrpl20 (124857329): 39S ribosomal protein L20, mitochondrial [K02887]
  mrpl21 (124868727): 39S ribosomal protein L21, mitochondrial [K02888]
  rpl21 (124858080): 60S ribosomal protein L21 [K02889]
  mrpl22 (124875962): 39S ribosomal protein L22, mitochondrial isoform X1 [K02890]
  rpl22 (124856323): 60S ribosomal protein L22 [K02891]
  rpl22l1 (124858180): 60S ribosomal protein L22-like 1 [K02891]
  124867017: 60S ribosomal protein L22-like [K02891]
  mrpl23 (124858273): 39S ribosomal protein L23, mitochondrial isoform X1 [K02892]
  rpl23a (124876395): 60S ribosomal protein L23a [K02893]
  124863492: 60S ribosomal protein L23 [K02894]
  124864565: 60S ribosomal protein L23 [K02894]
  mrpl24 (124879663): probable 39S ribosomal protein L24, mitochondrial [K02895]
  rsl24d1 (124859488): probable ribosome biogenesis protein RLP24 [K02896]
  rpl24 (124871321): 60S ribosomal protein L24 [K02896]
  rpl26 (124860260): 60S ribosomal protein L26 [K02898]
  mrpl27 (124875275): 39S ribosomal protein L27, mitochondrial [K02899]
  rpl27a (124877658): 60S ribosomal protein L27a [K02900]
  124862215: 60S ribosomal protein L27 [K02901]
  124864344: 60S ribosomal protein L27 [K02901]
  mrpl28 (124883582): 39S ribosomal protein L28, mitochondrial [K02902]
  rpl28 (124872353): 60S ribosomal protein L28 [K02903]
  rpl29 (124856215): 60S ribosomal protein L29 [K02905]
  mrpl3 (124879873): 39S ribosomal protein L3, mitochondrial [K02906]
  mrpl30 (124871447): 39S ribosomal protein L30, mitochondrial [K02907]
  rpl30 (124878826): 60S ribosomal protein L30 [K02908]
  rpl31 (124861283): 60S ribosomal protein L31 [K02910]
  mrpl32 (124865861): 39S ribosomal protein L32, mitochondrial [K02911]
  rpl32 (124879229): 60S ribosomal protein L32 [K02912]
  mrpl33 (124855332): 39S ribosomal protein L33, mitochondrial [K02913]
  mrpl34 (124870248): 39S ribosomal protein L34, mitochondrial isoform X1 [K02914]
  rpl34 (124880062): 60S ribosomal protein L34 [K02915]
  mrpl35 (124855229): 39S ribosomal protein L35, mitochondrial [K02916]
  rpl35a (124884642): 60S ribosomal protein L35a [K02917]
  rpl35 (124877694): 60S ribosomal protein L35 isoform X1 [K02918]
  rpl36 (124874530): 60S ribosomal protein L36 [K02920]
  rpl37a (124870059): 60S ribosomal protein L37a [K02921]
  rpl37 (124872354): 60S ribosomal protein L37 [K02922]
  rpl38 (124875747): 60S ribosomal protein L38 isoform X1 [K02923]
  rpl39 (124860115): 60S ribosomal protein L39 [K02924]
  124862163: 60S ribosomal protein L3 [K02925]
  124862721: 60S ribosomal protein L3-like [K02925]
  124863742: 60S ribosomal protein L3 [K02925]
  mrpl4 (124868473): 39S ribosomal protein L4, mitochondrial [K02926]
  uba52 (124873551): ubiquitin-60S ribosomal protein L40 [K02927]
  124858011: 60S ribosomal protein L36a-like [K02929]
  rpl36a (124860752): 60S ribosomal protein L36a isoform X1 [K02929]
  rpl4 (124856508): 60S ribosomal protein L4 [K02930]
  rpl5a (124869507): 60S ribosomal protein L5a [K02932]
  124874156: 60S ribosomal protein L5 [K02932]
  rpl6 (124877338): 60S ribosomal protein L6 [K02934]
  124863154: 39S ribosomal protein L12, mitochondrial-like [K02935]
  124864606: 39S ribosomal protein L12, mitochondrial-like [K02935]
  rpl7a (124872800): 60S ribosomal protein L7a [K02936]
  rpl7 (124858105): 60S ribosomal protein L7 [K02937]
  rpl8 (124870931): 60S ribosomal protein L8 [K02938]
  mrpl9 (124879628): 39S ribosomal protein L9, mitochondrial [K02939]
  rpl9 (124867867): 60S ribosomal protein L9 [K02940]
  rplp0 (124856249): 60S acidic ribosomal protein P0 [K02941]
  rplp1 (124878862): 60S acidic ribosomal protein P1 [K02942]
  rplp2a (124856317): 60S acidic ribosomal protein P2 [K02943]
  124867059: 60S acidic ribosomal protein P2-like [K02943]
  mrps10 (124882100): probable 28S ribosomal protein S10, mitochondrial [K02946]
  rps10 (124856988): 40S ribosomal protein S10 [K02947]
  mrps11 (124866961): 28S ribosomal protein S11, mitochondrial [K02948]
  124863495: 40S ribosomal protein S11 [K02949]
  124863937: 40S ribosomal protein S11 [K02949]
  mrps12 (124865900): 28S ribosomal protein S12, mitochondrial-like [K02950]
  rps12 (124881615): 40S ribosomal protein S12 [K02951]
  rps13 (124855504): 40S ribosomal protein S13 [K02953]
  mrps14 (124870323): 28S ribosomal protein S14, mitochondrial isoform X1 [K02954]
  124859003: 40S ribosomal protein S14-like [K02955]
  rps14 (124875943): 40S ribosomal protein S14 [K02955]
  mrps15 (124863375): 28S ribosomal protein S15, mitochondrial [K02956]
  rps15a (124867818): 40S ribosomal protein S15a [K02957]
  rps15 (124869483): 40S ribosomal protein S15 [K02958]
  mrps16 (124856341): 28S ribosomal protein S16, mitochondrial [K02959]
  rps16 (124882626): 40S ribosomal protein S16 isoform X1 [K02960]
  mrps17 (124876115): 28S ribosomal protein S17, mitochondrial [K02961]
  zgc:114188 (124855244): 40S ribosomal protein S17-like [K02962]
  124867181: 40S ribosomal protein S17-like [K02962]
  mrps18c (124872812): 28S ribosomal protein S18c, mitochondrial isoform X1 [K02963]
  mrps18a (124882520): 39S ribosomal protein S18a, mitochondrial [K02963]
  rps18 (124879746): 40S ribosomal protein S18 [K02964]
  rps19 (124866401): 40S ribosomal protein S19 [K02966]
  124879107: 40S ribosomal protein S19 isoform X1 [K02966]
  mrps2 (124872400): 28S ribosomal protein S2, mitochondrial [K02967]
  rps20 (124858492): 40S ribosomal protein S20 [K02969]
  mrps21 (124879561): 28S ribosomal protein S21, mitochondrial [K02970]
  rps21 (124876189): 40S ribosomal protein S21 isoform X1 [K02971]
  rps23 (124856985): 40S ribosomal protein S23 [K02973]
  rps24 (124858608): 40S ribosomal protein S24 isoform X1 [K02974]
  rps25 (124884385): 40S ribosomal protein S25 [K02975]
  124856496: 40S ribosomal protein S26 [K02976]
  rps27a (124859255): ubiquitin-40S ribosomal protein S27a [K02977]
  rps27.2 (124865509): 40S ribosomal protein S27.2 isoform X1 [K02978]
  124874341: 40S ribosomal protein S27-like [K02978]
  rps27.1 (124879794): 40S ribosomal protein S27.1 [K02978]
  rps28 (124870198): 40S ribosomal protein S28 [K02979]
  rps29 (124882254): 40S ribosomal protein S29 [K02980]
  124862714: 40S ribosomal protein S2 [K02981]
  124862715: 40S ribosomal protein S2 [K02981]
  124864385: 40S ribosomal protein S2 [K02981]
  124864387: 40S ribosomal protein S2 [K02981]
  faua (124882115): FAU ubiquitin like and ribosomal protein S30 fusion a [K02983]
  rps3a (124868914): 40S ribosomal protein S3a [K02984]
  rps3 (124883913): 40S ribosomal protein S3 [K02985]
  rps4x (124880421): 40S ribosomal protein S4, X isoform [K02987]
  mrps5 (124859677): 28S ribosomal protein S5, mitochondrial [K02988]
  rps5 (124879594): 40S ribosomal protein S5 [K02989]
  mrps6 (124859077): 28S ribosomal protein S6, mitochondrial [K02990]
  rps6 (124868485): 40S ribosomal protein S6 [K02991]
  124863226: 28S ribosomal protein S7, mitochondrial-like [K02992]
  124864688: 28S ribosomal protein S7, mitochondrial-like isoform X1 [K02992]
  rps7 (124881908): 40S ribosomal protein S7 [K02993]
  124869438: 40S ribosomal protein S8 [K02995]
  mrps9 (124861250): 28S ribosomal protein S9, mitochondrial isoform X1 [K02996]
  rps9 (124865803): 40S ribosomal protein S9 [K02997]
  124862526: 40S ribosomal protein SA [K02998]
  124864098: 40S ribosomal protein SA [K02998]
  rack1 (124859883): guanine nucleotide-binding protein subunit beta-2-like 1 [K14753]
  mrpl58 (124875449): peptidyl-tRNA hydrolase ICT1, mitochondrial [K15033; EC 3.1.1.29]
  mrps18b (124879332): 28S ribosomal protein S18b, mitochondrial [K16174]
  aurkaip1 (124873939): aurora kinase A-interacting protein (small subunit ribosomal protein S38) [K16830]
  mrps22 (124884505): 28S ribosomal protein S22, mitochondrial [K17401]
  mrps24 (124872864): 28S ribosomal protein S24, mitochondrial [K17403]
  mrps25 (124868310): 28S ribosomal protein S25, mitochondrial [K17404]
  mrps26 (124855823): 28S ribosomal protein S26, mitochondrial [K17405]
  mrps27 (124878622): 28S ribosomal protein S27, mitochondrial [K17406]
  mrps28 (124868258): 28S ribosomal protein S28, mitochondrial [K17407]
  dap3 (124862713): 28S ribosomal protein S29, mitochondrial isoform X1 [K17408]
  mrps30 (124877822): 39S ribosomal protein S30, mitochondrial [K17409]
  mrps31 (124876881): 28S ribosomal protein S31, mitochondrial [K17410]
  mrps33 (124882816): 28S ribosomal protein S33, mitochondrial [K17411]
  124863288: 28S ribosomal protein S34, mitochondrial-like [K17412]
  124864537: 28S ribosomal protein S34, mitochondrial-like [K17412]
  mrps35 (124860524): 28S ribosomal protein S35, mitochondrial [K17413]
  kgd4 (124878256): 28S ribosomal protein S36, mitochondrial [K17414]
  mrpl37 (124869409): 39S ribosomal protein L37, mitochondrial [K17418]
  mrpl38 (124875313): 39S ribosomal protein L38, mitochondrial isoform X1 [K17419]
  mrpl39 (124861654): 39S ribosomal protein L39, mitochondrial isoform X1 [K17420]
  mrpl40 (124878574): 39S ribosomal protein L40, mitochondrial [K17421]
  mrpl41 (124878315): 39S ribosomal protein L41, mitochondrial [K17422]
  mrpl42 (124883172): 39S ribosomal protein L42, mitochondrial [K17423]
  mrpl43 (124875344): 39S ribosomal protein L43, mitochondrial [K17424]
  mrpl44 (124883986): 39S ribosomal protein L44, mitochondrial isoform X1 [K17425; EC 3.1.26.-]
  mrpl45 (124868089): 39S ribosomal protein L45, mitochondrial isoform X1 [K17426]
  mrpl46 (124867435): 39S ribosomal protein L46, mitochondrial isoform X1 [K17427]
  mrpl47 (124873930): 39S ribosomal protein L47, mitochondrial [K17428]
  mrpl48 (124880920): 39S ribosomal protein L48, mitochondrial [K17429]
  mrpl49 (124866322): mitochondrial ribosomal protein L49 [K17430]
  mrpl51 (124866031): 39S ribosomal protein L51, mitochondrial [K17432]
  mrpl52 (124880864): 39S ribosomal protein L52, mitochondrial [K17433]
  mrpl53 (124879436): 39S ribosomal protein L53, mitochondrial [K17434]
  mrpl54 (124874328): 39S ribosomal protein L54, mitochondrial [K17435]
  mrpl55 (124873292): 39S ribosomal protein L55, mitochondrial [K17436]
  ptcd3 (124860545): pentatricopeptide repeat domain-containing protein 3 (small subunit ribosomal protein S39) [K17659]

This pathway is Ribosome - Girardinichthys multiradiatus (darkedged splitfin).
KEGG pathway gmu03010
Class: Genetic Information Processing > Translation
